Glyoxylate cycle in Ureibacillus antri

Class: Carbohydrate metabolism. Proteins placed by automatic annotation (unreviewed entries).

Sub-pathway: (S)-malate from isocitrate
Step 2 of 2: malate synthase (EC 2.3.3.9). Genes: glcB (EK386_06175, A0A3S0P951)
  glyoxylate + acetyl-CoA + H2O = (S)-malate + CoA + H(+) [RHEA:18181]
